Organism: Nonlabens arenilitoris. Proteins placed by automatic annotation (unreviewed entries).

Member: D-alanine--D-alanine ligase (EC 6.3.2.4). Genes: ddl (BST92_02345, A0A2S7U8E3)
  2 D-alanine + ATP = D-alanyl-D-alanine + ADP + phosphate + H(+) [RHEA:11224]
Member: UDP-N-acetylmuramate dehydrogenase (EC 1.3.1.98). Genes: murB (BST92_02440, A0A2S7UDV4)
  UDP-N-acetyl-alpha-D-muramate + NADP(+) = UDP-N-acetyl-3-O-(1-carboxyvinyl)-alpha-D-glucosamine + NADPH + H(+) [RHEA:12248]
Member: glutamate racemase (EC 5.1.1.3). Genes: murI (BST92_04720, A0A2S7U9E6)
  L-glutamate = D-glutamate [RHEA:12813]
Member: UDP-N-acetylmuramoyl-L-alanine--D-glutamate ligase (EC 6.3.2.9). Genes: murD (BST92_02875, A0A2S7U8N5)
  UDP-N-acetyl-alpha-D-muramoyl-L-alanine + D-glutamate + ATP = UDP-N-acetyl-alpha-D-muramoyl-L-alanyl-D-glutamate + ADP + phosphate + H(+) [RHEA:16429]
Member: UDP-N-acetylglucosamine 1-carboxyvinyltransferase (EC 2.5.1.7). Genes: murA (BST92_12945, A0A2S7UCU1)
  phosphoenolpyruvate + UDP-N-acetyl-alpha-D-glucosamine = UDP-N-acetyl-3-O-(1-carboxyvinyl)-alpha-D-glucosamine + phosphate [RHEA:18681]
Member: UDP-N-acetylmuramate--L-alanine ligase (EC 6.3.2.8). Genes: murC (BST92_02860, A0A2S7U963)
  UDP-N-acetyl-alpha-D-muramate + L-alanine + ATP = UDP-N-acetyl-alpha-D-muramoyl-L-alanine + ADP + phosphate + H(+) [RHEA:23372]
Member: UDP-N-acetylmuramoyl-L-alanyl-D-glutamate--2,6-diaminopimelate ligase (EC 6.3.2.13). Genes: murE (BST92_02885, A0A2S7U7H6)
  UDP-N-acetyl-alpha-D-muramoyl-L-alanyl-D-glutamate + meso-2,6-diaminopimelate + ATP = UDP-N-acetyl-alpha-D-muramoyl-L-alanyl-gamma-D-glutamyl-meso-2,6-diaminopimelate + ADP + phosphate + H(+) [RHEA:23676]
Member: phospho-N-acetylmuramoyl-pentapeptide-transferase (EC 2.7.8.13). Genes: mraY (BST92_02880, A0A2S7U7I0)
  UDP-N-acetyl-alpha-D-muramoyl-L-alanyl-gamma-D-glutamyl-meso-2,6-diaminopimeloyl-D-alanyl-D-alanine + di-trans,octa-cis-undecaprenyl phosphate = di-trans,octa-cis-undecaprenyl diphospho-N-acetyl-alpha-D-muramoyl-L-alanyl-D-glutamyl-meso-2,6-diaminopimeloyl-D-alanyl-D-alanine + UMP [RHEA:28386]
Member: undecaprenyldiphospho-muramoylpentapeptide beta-N-acetylglucosaminyltransferase (EC 2.4.1.227). Genes: murG (BST92_02865, A0A2S7U7H8)
  di-trans,octa-cis-undecaprenyl diphospho-N-acetyl-alpha-D-muramoyl-L-alanyl-D-glutamyl-meso-2,6-diaminopimeloyl-D-alanyl-D-alanine + UDP-N-acetyl-alpha-D-glucosamine = di-trans,octa-cis-undecaprenyl diphospho-[N-acetyl-alpha-D-glucosaminyl-(1->4)]-N-acetyl-alpha-D-muramoyl-L-alanyl-D-glutamyl-meso-2,6-diaminopimeloyl-D-alanyl-D-alanine + UDP + H(+) [RHEA:31227]

Pathway: peptidoglycan biosynthesis (cell wall biogenesis) in Nonlabens arenilitoris.
